L-kynurenine degradation in Filobacillus milosensis

Class: Amino-acid degradation. Proteins placed by automatic annotation (unreviewed entries).

Sub-pathway: L-alanine and anthranilate from L-kynurenine
Step 1 of 1: kynureninase (EC 3.7.1.3). Genes: kynU (E3U55_11440, A0A4Y8II29)
  L-kynurenine + H2O = anthranilate + L-alanine + H(+) [RHEA:16813]
  3-hydroxy-L-kynurenine + H2O = 3-hydroxyanthranilate + L-alanine + H(+) [RHEA:25143]
